Protein modification > phosphorylation > TKL protein kinase superfamily > protein kinase (DUF26)
Brachypodium distachyon, MapMan bin assignment (PLAZA 5.0)

Identifier: 18.4.1.17
Parent bin: Protein modification > phosphorylation > TKL protein kinase superfamily

Genes assigned to this bin (37):
LOC100835309 LOC100837654 LOC104584832 LOC100826812 LOC100844451 LOC100840454 LOC106865945 LOC100835616 LOC100834213 LOC100825872 LOC100834995 LOC100833726 LOC100825253 LOC100823420 LOC100836530 Bradi1g25613 LOC100837031 LOC100824644 LOC100825252 LOC100824029 LOC100844044 LOC100840819 LOC100827212 LOC100824949 LOC100834385
LOC100827118 LOC100826501 LOC106865727 Bradi1g12377 LOC100841305 Bradi1g25564 Bradi2g51570 LOC100837051 LOC100827116 LOC100835611 LOC100835918 LOC100835304
